# Redox homeostasis > tocopherol biosynthesis > phytyl-phosphate kinase (VTE6)

Organism: Chara braunii
Source: MapMan bin assignment (PLAZA 5.0)

Genes assigned to this bin (1):
- CBR_g26242

Identifier: 10.6.8
Parent bin: Redox homeostasis > tocopherol biosynthesis
